Organism: Asanoa ferruginea. Proteins placed by automatic annotation (unreviewed entries).

Sub-pathway: 2-oxobutanoate from pyruvate
Step 1 of 3: (R)-citramalate synthase (EC 2.3.3.21). Genes: DFJ67_3743 (A0A3D9ZK36)
  pyruvate + acetyl-CoA + H2O = (3R)-citramalate + CoA + H(+) [RHEA:19045]

Sub-pathway: L-isoleucine from 2-oxobutanoate
Step 1 of 4: acetolactate synthase (EC 2.2.1.6). Genes: DFJ67_3733 (A0A3D9ZK27), DFJ67_3732 (A0A3D9ZKJ7)
  2 pyruvate + H(+) = (2S)-2-acetolactate + CO2 [RHEA:25249]
Step 2 of 4: ketol-acid reductoisomerase (NADP(+)) (EC 1.1.1.86); ketol-acid reductoisomerase [NAD(P)(+)] (EC 1.1.1.383). Genes: ilvC (DFJ67_3734, A0A3D9ZLK0)
  (2R)-2,3-dihydroxy-3-methylbutanoate + NADP(+) = (2S)-2-acetolactate + NADPH + H(+) [RHEA:22068]
  (2R,3R)-2,3-dihydroxy-3-methylpentanoate + NADP(+) = (S)-2-ethyl-2-hydroxy-3-oxobutanoate + NADPH + H(+) [RHEA:13493]
Step 3 of 4: dihydroxy-acid dehydratase (EC 4.2.1.9). Genes: ilvD (DFJ67_3730, A0A3D9ZKC6)
  (2R,3R)-2,3-dihydroxy-3-methylpentanoate = (S)-3-methyl-2-oxopentanoate + H2O [RHEA:27694]
  (2R)-2,3-dihydroxy-3-methylbutanoate = 3-methyl-2-oxobutanoate + H2O [RHEA:24809]
Step 4 of 4: branched-chain-amino-acid transaminase (EC 2.6.1.42). Genes: DFJ67_3739 (A0A3D9ZMB4)
  L-valine + 2-oxoglutarate = 3-methyl-2-oxobutanoate + L-glutamate [RHEA:24813]
  L-leucine + 2-oxoglutarate = 4-methyl-2-oxopentanoate + L-glutamate [RHEA:18321]
  L-isoleucine + 2-oxoglutarate = (S)-3-methyl-2-oxopentanoate + L-glutamate [RHEA:24801]

Pathway: L-isoleucine biosynthesis (amino-acid biosynthesis) in Asanoa ferruginea.
